UMP biosynthesis via de novo pathway in Psittacicella melopsittaci

Class: Pyrimidine metabolism. Proteins placed by automatic annotation (unreviewed entries).

Sub-pathway: (S)-dihydroorotate from bicarbonate
Step 1 of 3: carbamoyl-phosphate synthase (glutamine-hydrolyzing) (EC 6.3.5.5); glutaminase (EC 3.5.1.2). Genes: carA (CJP74_05435, A0A3A1Y4I2)
  hydrogencarbonate + L-glutamine + 2 ATP + H2O = carbamoyl phosphate + L-glutamate + 2 ADP + phosphate + 2 H(+) [RHEA:18633]
  L-glutamine + H2O = L-glutamate + NH4(+) [RHEA:15889]
Step 1 of 3: carbamoyl-phosphate synthase (glutamine-hydrolyzing) (EC 6.3.5.5); carbamoyl-phosphate synthase (ammonia) (EC 6.3.4.16). Genes: carB (CJP74_05440, A0A3A1Y478)
  hydrogencarbonate + L-glutamine + 2 ATP + H2O = carbamoyl phosphate + L-glutamate + 2 ADP + phosphate + 2 H(+) [RHEA:18633]
  hydrogencarbonate + NH4(+) + 2 ATP = carbamoyl phosphate + 2 ADP + phosphate + 2 H(+) [RHEA:18029]
Step 2 of 3: aspartate carbamoyltransferase (EC 2.1.3.2). Genes: pyrB (CJP74_05425, A0A3A1Y7V1)
  carbamoyl phosphate + L-aspartate = N-carbamoyl-L-aspartate + phosphate + H(+) [RHEA:20013]
Step 3 of 3: dihydroorotase (EC 3.5.2.3). Genes: pyrC (CJP74_05430, A0A3A1Y4R5)
  (S)-dihydroorotate + H2O = N-carbamoyl-L-aspartate + H(+) [RHEA:24296]

Sub-pathway: orotate from (S)-dihydroorotate (NAD(+) route)
Step 1 of 1: dihydroorotate dehydrogenase (NAD(+)) (EC 1.3.1.14). Genes: pyrD (CJP74_05450, A0A3A1Y1K0)
  (S)-dihydroorotate + NAD(+) = orotate + NADH + H(+) [RHEA:13513]
  (S)-dihydroorotate + A = orotate + AH2 [RHEA:18073]

Sub-pathway: UMP from orotate
Step 1 of 2: orotate phosphoribosyltransferase (EC 2.4.2.10). Genes: pyrE (CJP74_05460, A0A3A1Y7Y8)
  orotidine 5'-phosphate + diphosphate = orotate + 5-phospho-alpha-D-ribose 1-diphosphate [RHEA:10380]
Step 2 of 2: orotidine-5'-phosphate decarboxylase (EC 4.1.1.23). Genes: pyrF (CJP74_05455, A0A3A1Y1V1)
  orotidine 5'-phosphate + H(+) = UMP + CO2 [RHEA:11596]

Not placed at a step:
Other members. Genes: pyrK (CJP74_05445, A0A3A1Y436)
